Biotin metabolism in unclassified Clostridiales 2 (metagenomic species pangenome msp_0685)
Subsystem of Gut microbiome atlas model msp_0685, a genome-scale metabolic model of unclassified Clostridiales 2 (metagenomic species pangenome msp_0685). It holds 3 reactions.
The model file names no subsystems; reactions are grouped by the subsystem or pathway that their identifiers have in BiGG, VMH, KEGG or MetaCyc, so a group may be only a fragment of its pathway.

- PPi + Biotinyl-5-AMP => ATP + H+ + BIOT in the cytosol. Biotin:CoA ligase (AMP-forming) (EC 6.2.1.11, 6.3.4.9, 6.3.4.10, 6.3.4.11, 6.3.4.15), no gene assigned.
- 7-8-Diaminononanoate + S-Adenosyl-4-methylthio-2-oxobutanoate => S-Adenosyl-L-methionine + 8-Amino-7-oxononanoate in the cytosol. S-Adenosyl-L-methionine:8-amino-7-oxononanoate aminotransferase (EC 2.6.1.62), no gene assigned.
- Biotinyl-5-AMP + Apo-[carboxylase] => AMP + Holo-[carboxylase] in the cytosol. Biotinyl-5'-AMP:apo-[carboxylase] ligase (AMP-forming) (EC 6.3.4.9, 6.3.4.10, 6.3.4.11, 6.3.4.15), no gene assigned.